Metabolic network seed_Seed85962_1 of Helicobacter pylori (strain ATCC 700392 / 26695) (Campylobacter pylori): one group of reactions.

- 2'-Deoxyuridine 5'-monophosphate phosphohydrolase (rxn01521): dUMP + H2O => 2'-deoxyuridine + phosphate [cytoplasm]. Genes: peg.919
- phosphatidylglycerol phosphate phosphatase (periplasm, n-C14:0) (rxn09101): Phosphatidylglycerophosphate (didodecanoyl, n-C12:0) + H2O => Phosphatidylglycerol didodecanoyl + phosphate [cytoplasm]. Genes: peg.729
- phosphatidylglycerol phosphate phosphatase (periplasm, n-C14:0) (rxn09102): Phosphatidylglycerophosphate (ditetradecanoyl, n-C14:0) + H2O => Phosphatidylglycerol ditetradecanoyl + phosphate [cytoplasm]. Genes: peg.729
- phosphatidylglycerol phosphate phosphatase (periplasm, n-C14:1) (rxn09103): Phosphatidylglycerophosphate (ditetradec-7-enoyl, n-C14:1) + H2O => Phosphatidylglycerol ditetradec-7-enoyl + phosphate [cytoplasm]. Genes: peg.729
- phosphatidylglycerol phosphate phosphatase (periplasm, n-C18:1) (rxn09107): Phosphatidylglycerophosphate (dioctadec-11-enoyl, n-C18:1) + H2O => Phosphatidylglycerol dioctadec-11-enoyl + phosphate [cytoplasm]. Genes: peg.729
- isoheptadecanoyl-Phosphatidylglycerophosphate phosphohydrolase (rxn10265): Diisoheptadecanoylphosphatidylglycerophosphate + H2O => Diisoheptadecanoylphosphatidylglycerol + phosphate [cytoplasm]. Genes: peg.729
- anteisoheptadecanoyl-Phosphatidylglycerophosphate phosphohydrolase (rxn10266): Dianteisoheptadecanoylphosphatidylglycerophosphate + H2O => Dianteisoheptadecanoylphosphatidylglycerol + phosphate [cytoplasm]. Genes: peg.729
- isotetradecanoyl-Phosphatidylglycerophosphate phosphohydrolase (rxn10267): Diisotetradecanoylphosphatidylglycerophosphate + H2O => Diisotetradecanoylphosphatidylglycerol + phosphate [cytoplasm]. Genes: peg.729
- isopentadecanoyl-Phosphatidylglycerophosphate phosphohydrolase (rxn10268): Diisopentadecanoylphosphatidylglycerophosphate + H2O => Diisopentadecanoylphosphatidylglycerol + phosphate [cytoplasm]. Genes: peg.729
- anteisopentadecanoyl-Phosphatidylglycerophosphate phosphohydrolase (rxn10269): Dianteisopentadecanoylphosphatidylglycerophosphate + H2O => Dianteisopentadecanoylphosphatidylglycerol + phosphate [cytoplasm]. Genes: peg.729
- isohexadecanoyl-Phosphatidylglycerophosphate phosphohydrolase (rxn10270): Diisohexadecanoylphosphatidylglycerophosphate + H2O => Diisohexadecanoylphosphatidylglycerol + phosphate [cytoplasm]. Genes: peg.729
- phosphatidylglycerol phosphate phosphatase (periplasm, n-C16:0) (rxn09104): Phosphatidylglycerophosphate dihexadecanoyl + H2O => Phosphatidylglycerol dihexadecanoyl + phosphate [cytoplasm]. Genes: peg.729
- phosphatidylglycerol phosphate phosphatase (periplasm, n-C16:1) (rxn09105): Phosphatidylglycerophosphate dihexadec-9-enoyl + H2O => Phosphatidylglycerol dihexadec-9-enoyl + phosphate [cytoplasm]. Genes: peg.729
- phosphatidylglycerol phosphate phosphatase (periplasm, n-C18:0) (rxn09106): Phosphatidylglycerophosphate dioctadecanoyl + H2O => Phosphatidylglycerol dioctadecanoyl + phosphate [cytoplasm]. Genes: peg.729
- 3-Deoxy-D-manno-octulosonate-8-phosphate 8-phosphohydrolase (rxn02404): 3-deoxy-alpha-D-manno-2-octulosonate-8-phosphate + H2O => 3-deoxy-D-manno-octulosonate + phosphate [cytoplasm]. Genes: peg.1556
- 2',3'-Cyclic GMP 3'-nucleotidohydrolase (rxn03483): 2',3'-cyclophospho-GMP + H2O => H(+) + 3'-GMP [cytoplasm]. Genes: peg.102
- [Acyl-carrier-protein] 4'-pantetheine-phosphohydrolase (rxn06022): Apoprotein [acyl carrier protein] + (R)-4'-phosphopantetheine <=> ACP + H2O [cytoplasm]
- 6-Phospho-D-glucono-1,5-lactone lactonohydrolase (rxn01476): 6-phospho-D-glucono-1,5-lactone + H2O <=> 6-phospho-D-gluconate + H(+) [cytoplasm]. Genes: peg.1089
- guanosine-3',5'-bis(diphosphate) 3'-diphosphohydrolase (rxn00242): guanosine 3',5'-bis(diphosphate) + H2O => GDP + diphosphate + H(+) [cytoplasm]. Genes: peg.766
- 2',3'-Cyclic AMP 3'-nucleotidohydrolase (rxn02521): 2',3'-cyclophospho-AMP + H2O => 3'-AMP + H(+) [cytoplasm]. Genes: peg.102
- 2',3'-Cyclic UMP 3'-nucleotidohydrolase (rxn02522): 2',3'-cyclophospho-UMP + H2O => 3'-UMP + H(+) [cytoplasm]. Genes: peg.102
- D-glycero-beta-D-manno-heptose 1,7-bisphosphate 7-phosphohydrolase (rxn03919): D-glycero-beta-D-manno-heptose 1,7-bisphosphate + H2O => D-glycero-beta-D-manno-heptose 1-phosphate + phosphate [cytoplasm]. Genes: peg.851
- D-Fructose-1,6-bisphosphate 1-phosphohydrolase (rxn00549): beta-D-fructose 1,6-bisphosphate + H2O => beta-D-fructose 6-phosphate + phosphate [cytoplasm]. Genes: peg.1372
- 2-Amino-4-hydroxy-6-(erythro-1,2,3-trihydroxypropyl) dihydropteridine triphosphate phosphohydrolase (alkaline optimum) (rxn03167): 7,8-Dihydroneopterin 3'-triphosphate + 3 H2O => Dihydroneopterin + 3 H(+) + 3 phosphate [cytoplasm]
- Cytidine-5'-monophosphate phosphohydrolase (rxn00363): CMP + H2O => cytidine + phosphate [cytoplasm]
- R07280 (rxn05039): 5-Amino-6--5-phosphoribitylaminouracil + H2O => 4--1-D-Ribitylamino-5-aminouracil + phosphate [cytoplasm]
- 2',3'-Cyclic CMP 3'-nucleotidohydrolase (rxn02762): 2',3'-cyclophospho-CMP + H2O => H(+) + 3'-CMP [cytoplasm]. Genes: peg.102

Group: Hydrolases: acting on ester bonds (EC 3.1)
